Piscirickettsia salmonis PM22180B
=================================

Carbohydrate-active enzymes of this genome, by CAZy family (locus or protein name [GenBank protein]).
Taxonomy ID: 1238
Lineage: cellular organisms; Bacteria; Pseudomonadati; Pseudomonadota; Gammaproteobacteria; Thiotrichales; Piscirickettsiaceae; Piscirickettsia
Glycoside Hydrolases (GH) in 12 proteins; GlycosylTransferases (GT) in 22 proteins; Carbohydrate Esterases (CE) in 3 proteins; Carbohydrate-Binding Modules (CBM) in 2 proteins

GH3 (2): AVM70_05510 [APS73054.1]; AVM70_15460 [APS74791.1]
GH17 (1): AVM70_09750 [APS73788.1]
GH23 (1): AVM70_08220 [APS73529.1]
GH23+CBM50+CBM50+CBM50+CBM50+CBM50 (1): AVM70_07410 [APS73388.1]
GH32 (1): AVM70_04840 [APS72939.1]
GH73 (1): AVM70_09440 [APS73732.1]
GH103 (1): AVM70_13690 [APS74486.1]
GHnc (4): AVM70_09810 [APS73798.1]; AVM70_09075 [APS73668.1]; AVM70_05870 [APS73118.1]; AVM70_11815 [APS74152.1]
GT2 (5): AVM70_11660 [APS74975.1]; AVM70_12315 [APS74245.1]; AVM70_15150 [APS74739.1]; AVM70_00535 [APS72218.1]; AVM70_11655 [APS74124.1]
GT4 (4): AVM70_02195 [APS72496.1]; AVM70_02180 [APS72495.1]; AVM70_00550 [APS72221.1]; AVM70_00545 [APS72220.1]
GT9 (2): AVM70_11670 (fragment) [APS74976.1]; AVM70_11665 [APS74125.1]
GT19 (1): AVM70_03695 [APS72760.1]
GT28 (1): AVM70_15605 (MurG) [APS75022.1]
GT30 (1): AVM70_11645 [APS74122.1]
GT41 (2): AVM70_09995 [APS73831.1]; AVM70_05615 [APS73073.1]
GT51 (2): AVM70_15005 [APS74715.1]; AVM70_14330 [APS74600.1]
GT83 (1): AVM70_12330 [APS74247.1]
GT119 (2): AVM70_15610 [APS74817.1]; AVM70_13695 [APS74995.1]
GTnc (1): AVM70_02235 [APS72504.1]
CE4 (2): AVM70_13640 (fragment) [APS74477.1]; AVM70_13635 (fragment) [APS74476.1]
CE11 (1): AVM70_15575 [APS74812.1]
CBM50 (1): AVM70_06590 [APS73241.1]